Glutamine biosynthesis in Candidatus Thiodiazotropha CDECU1

Genome GCF_963455295.1 (Gammaproteobacteria); 6 of 6 orthologous groups present.

- GdhA, Glutamate dehydrogenase (COG0334; EC 1.4.1.2;EC 1.4.1.4): R2K28_RS05545 (WP_316368371.1, 472 aa)
  L-glutamate + NAD(+) + H2O = 2-oxoglutarate + NH4(+) + NADH + H(+); L-glutamate + NADP(+) + H2O = 2-oxoglutarate + NH4(+) + NADPH + H(+)
- GlnA, Glutamine synthetase (COG0174; EC 6.3.1.2): R2K28_RS20330 (WP_316367358.1, 468 aa)
  L-glutamate + NH4(+) + ATP = L-glutamine + ADP + phosphate + H(+)
- GltB1, Glutamate synthase domain 1 (COG0067; EC 1.4.1.13): R2K28_RS19775 (WP_316367183.1, 1545 aa)
  2 L-glutamate + NADP(+) = L-glutamine + 2-oxoglutarate + NADPH + H(+)
- GltB2, Glutamate synthase domain 2 (COG0069; EC 1.4.1.13): R2K28_RS01730 (WP_316367702.1, 502 aa), R2K28_RS17630 (WP_316366520.1, 539 aa), R2K28_RS18585 (WP_316366834.1, 504 aa), R2K28_RS19775 (WP_316367183.1, 1545 aa)
  2 L-glutamate + NADP(+) = L-glutamine + 2-oxoglutarate + NADPH + H(+)
- GltB3, Glutamate synthase domain 3 (COG0070; EC 1.4.1.13): R2K28_RS19775 (WP_316367183.1, 1545 aa)
  2 L-glutamate + NADP(+) = L-glutamine + 2-oxoglutarate + NADPH + H(+)
- GltD, NADPH-dependent glutamate synthase small chain (COG0493; EC 1.4.1.13): R2K28_RS07610 (WP_316368893.1, 618 aa), R2K28_RS15790 (WP_316365908.1, 648 aa), R2K28_RS19770 (WP_316367181.1, 483 aa), R2K28_RS20045 (WP_316367261.1, 643 aa)
  2 L-glutamate + NADP(+) = L-glutamine + 2-oxoglutarate + NADPH + H(+)
